Pathway: Homologous recombination - Claveliimonas bilis
KEGG pathway cbil03440
Organism: Claveliimonas bilis (Prokaryotes > Bacteria > Clostridia > Claveliimonas)
Projected from a reference pathway through KEGG orthologs, so not all of it need apply to this organism.
Class: Genetic Information Processing > Replication and repair

Homologous recombination (HR) is essential for the accurate repair of DNA double-strand breaks (DSBs), potentially lethal lesions. HR takes place in the late S-G2 phase of the cell cycle and involves the generation of a single-stranded region of DNA, followed by strand invasion, formation of a Holliday junction, DNA synthesis using the intact strand as a template, branch migration and resolution. It is investigated that RecA/Rad51 family proteins play a central role. The breast cancer susceptibility protein Brca2 and the RecQ helicase BLM (Bloom syndrome mutated) are tumor suppressors that maintain genome integrity, at least in part, through HR.

Genes:
recJ (EUBC25_03170): single-stranded-DNA-specific exonuclease RecJ [K07462; EC 3.1.-.-]
ssBb (EUBC25_16080): single-stranded DNA-binding protein [K03111]
ssb3 (EUBC25_24300): single-stranded DNA-binding protein 3 [K03111]
recF (EUBC25_13990): DNA replication and repair protein RecF [K03629]
recO (EUBC25_20700): DNA repair protein RecO [K03584]
recR (EUBC25_15200): recombination protein RecR [K06187]
EUBC25_25500: DNA recombination/repair protein RecA [K03553]
EUBC25_25930: DNA polymerase [K02335; EC 2.7.7.7]
ruvA (EUBC25_26960): Holliday junction ATP-dependent DNA helicase RuvA [K03550]
ruvB (EUBC25_26970): Holliday junction ATP-dependent DNA helicase RuvB [K03551; EC 5.6.2.4]
recG (EUBC25_27090): ATP-dependent DNA helicase RecG [K03655; EC 5.6.2.4]
recD2 (EUBC25_04040): ATP-dependent RecD-like DNA helicase [K03581; EC 3.1.11.5]
dnaE (EUBC25_10410): DNA-directed DNA polymerase [K02337; EC 2.7.7.7]
polC (EUBC25_05460): DNA polymerase III PolC-type [K03763; EC 2.7.7.7]
dnaN (EUBC25_13970): DNA polymerase III subunit beta [K02338; EC 2.7.7.7]
EUBC25_15180: hypothetical protein [K02343; EC 2.7.7.7]
holA (EUBC25_21950): DNA polymerase III subunit delta [K02340; EC 2.7.7.7]
EUBC25_13030: DNA polymerase III subunit delta' [K02341; EC 2.7.7.7]
priA (EUBC25_20440): primosomal protein N' [K04066; EC 5.6.2.4]
